Purine and Pyrimidine Biosynthesis in Thermodesulfobacterium hydrogeniphilum DSM 14290
Subsystem of EMBL GEMs Thermodesulfobacterium hydrogeniphilum DSM 14290, a genome-scale metabolic model of Thermodesulfobacterium hydrogeniphilum DSM 14290. It holds 21 reactions and 22 genes.
The model file names no subsystems; reactions are grouped by the subsystem or pathway that their identifiers have in BiGG, VMH, KEGG or MetaCyc, so a group may be only a fragment of its pathway.

1. Adenylosuccinate synthase (ADSS), EC 6.3.4.4
   L-Aspartate + GTP + IMP -> N6-(1,2-Dicarboxyethyl)-AMP + GDP + 2 H+ + Phosphate  (cytosol)
   Genes: WP_038056126.1

2. Adenylsuccinate lyase (ADSL1r), EC 4.3.2.2
   N6-(1,2-Dicarboxyethyl)-AMP <-> AMP + Fumarate  (cytosol)
   Genes: WP_038057841.1

3. Adenylosuccinate lyase (ADSL2r), EC 4.3.2.2
   (S)-2-[5-Amino-1-(5-phospho-D-ribosyl)imidazole-4-carboxamido]succinate <-> 5-Amino-1-(5-Phospho-D-ribosyl)imidazole-4-carboxamide + Fumarate  (cytosol)
   Genes: WP_038057841.1

4. Phosphoribosylaminoimidazolecarboxamide formyltransferase (AICART), EC 2.1.2.3
   10-Formyltetrahydrofolate + 5-Amino-1-(5-Phospho-D-ribosyl)imidazole-4-carboxamide <-> 5-Formamido-1-(5-phospho-D-ribosyl)imidazole-4-carboxamide + 5,6,7,8-Tetrahydrofolate  (cytosol)
   Genes: WP_038057127.1

5. IMP cyclohydrolase (IMPC), EC 3.5.4.10
   H2O + IMP <-> 5-Formamido-1-(5-phospho-D-ribosyl)imidazole-4-carboxamide  (cytosol)
   Genes: WP_038057127.1

6. Phosphoribosylglycinamide formyltransferase (GARFT), EC 2.1.2.2
   10-Formyltetrahydrofolate + N1-(5-Phospho-D-ribosyl)glycinamide <-> N2-Formyl-N1-(5-phospho-D-ribosyl)glycinamide + H+ + 5,6,7,8-Tetrahydrofolate  (cytosol)
   Genes: WP_038056587.1

7. Phosphoribosylformylglycinamidine synthase (PRFGS), EC 6.3.5.3
   ATP + N2-Formyl-N1-(5-phospho-D-ribosyl)glycinamide + L-Glutamine + H2O -> ADP + 2-(Formamido)-N1-(5-phospho-D-ribosyl)acetamidine + L-Glutamate + H+ + Phosphate  (cytosol)
   Genes: WP_038055178.1 and WP_038057681.1

8. Phosphoribosylaminoimidazole synthase (PRAIS), EC 6.3.3.1
   ATP + 2-(Formamido)-N1-(5-phospho-D-ribosyl)acetamidine -> ADP + 5-amino-1-(5-phospho-D-ribosyl)imidazole + 2 H+ + Phosphate  (cytosol)
   Genes: WP_038056096.1

9. Aspartate carbamoyltransferase (ASPCT), EC 2.1.3.2
   L-Aspartate + Carbamoyl phosphate -> N-Carbamoyl-L-aspartate + H+ + Phosphate  (cytosol)
   Genes: WP_038056110.1 or WP_038056567.1

10. Dihydroorotase (DHORTS), EC 3.5.2.3
   (S)-Dihydroorotate + H2O <-> N-Carbamoyl-L-aspartate + H+  (cytosol)
   Genes: WP_038056110.1 or WP_038056569.1

11. CTP synthase (glutamine) (CTPS2), EC 6.3.4.2
   ATP + L-Glutamine + H2O + UTP -> ADP + CTP + L-Glutamate + 2 H+ + Phosphate  (cytosol)
   Genes: WP_038056284.1

12. Dihydroorotic acid (menaquinone-8) (DHORD5)
   (S)-Dihydroorotate + Menaquinone 8 -> Menaquinol 8 + Orotate  (cytosol)
   Genes: WP_038054812.1 and WP_084222140.1

13. Orotate phosphoribosyltransferase (ORPT), EC 2.4.2.10
   Orotidine 5'-phosphate + Diphosphate <-> Orotate + 5-Phospho-alpha-D-ribose 1-diphosphate  (cytosol)
   Genes: WP_051920735.1

14. Glutamine phosphoribosyldiphosphate amidotransferase (GLUPRT), EC 2.4.2.14
   L-Glutamine + H2O + 5-Phospho-alpha-D-ribose 1-diphosphate -> L-Glutamate + Diphosphate + 5-Phospho-beta-D-ribosylamine  (cytosol)
   Genes: WP_038057593.1

15. Phosphoribosylglycinamide synthase (PRAGSr), EC 6.3.4.13
   ATP + Glycine + 5-Phospho-beta-D-ribosylamine <-> ADP + N1-(5-Phospho-D-ribosyl)glycinamide + H+ + Phosphate  (cytosol)
   Genes: WP_038055179.1

16. IMP dehydrogenase (IMPD), EC 1.1.1.205
   H2O + IMP + NAD+ -> H+ + NADH + Xanthosine 5'-phosphate  (cytosol)
   Genes: WP_038054847.1 or WP_038055833.1

17. GMP synthase (GMPS), EC 6.3.5.2
   ATP + Ammonium + Xanthosine 5'-phosphate -> AMP + GMP + 2 H+ + Diphosphate  (cytosol)
   Genes: WP_038057702.1

18. Guanylate kinase  GMPdATP (GK2), EC 2.7.4.8
   DATP + GMP <-> DADP + GDP  (cytosol)
   Genes: WP_038056172.1

19. GMP synthase (GMPS2), EC 6.3.5.2
   ATP + L-Glutamine + H2O + Xanthosine 5'-phosphate -> AMP + L-Glutamate + GMP + 2 H+ + Diphosphate  (cytosol)
   Genes: WP_038057702.1

20. Orotidine-5'-phosphate decarboxylase (OMPDC), EC 4.1.1.23
   H+ + Orotidine 5'-phosphate -> CO2 + UMP  (cytosol)
   Genes: WP_038057943.1

21. Phosphoribosylaminoimidazolesuccinocarboxamide synthase (PRASCSi), EC 6.3.2.6
   5-amino-1-(5-phospho-D-ribosyl)imidazole-4-carboxylate + L-Aspartate + ATP -> (S)-2-[5-Amino-1-(5-phospho-D-ribosyl)imidazole-4-carboxamido]succinate + ADP + H+ + Phosphate  (cytosol)
   Genes: WP_038055558.1